Transport, Outer Membrane in Azorhizobium doebereinerae UFLA1 100
Subsystem of EMBL GEMs Azorhizobium doebereinerae UFLA1 100, a genome-scale metabolic model of Azorhizobium doebereinerae UFLA1 100. It holds 24 reactions and 5 genes.
The model file names no subsystems; reactions are grouped by the subsystem or pathway that their identifiers have in BiGG, VMH, KEGG or MetaCyc, so a group may be only a fragment of its pathway.

reaction | equation | compartment | EC | gene rule | PMID
3,4DHBZt2 | 3,4-Dihydroxybenzoate [extracellular space] <=> 3,4-Dihydroxybenzoate [periplasm] | several | - | - | -
3OXOADPt LPAREN ex RPAREN | 3-Oxoadipate [extracellular space] <=> 3-Oxoadipate [periplasm] | several | - | - | -
4-Hydroxybenzoate transport (extracellular) | 4-Hydroxybenzoate [extracellular space] <=> 4-Hydroxybenzoate [periplasm] | several | - | WP_029004216.1 | -
Benzoate transport via diffusion (extracellular to periplasm) | Benzoate [extracellular space] <=> Benzoate [periplasm] | several | - | WP_029004216.1 | -
Cromate transport via diffusion (extracellular to periplasm) | Chromate [extracellular space] <=> Chromate [periplasm] | several | - | WP_029004216.1 | -
Fatty acid (dodecanoate) transport via facilitated irreversible diffusion (extracellular to periplasm) | Dodecanoate (n-C12:0) [extracellular space] => Dodecanoate (n-C12:0) [periplasm] | several | - | WP_084539774.1 | -
Guanine transport via diffusion (extracellular to periplasm) | Guanine [extracellular space] <=> Guanine [periplasm] | several | - | WP_029004216.1 | -
Hexadecanoate transport via facilitated irreversible diffusion (extracellular to periplasm) | Hexadecanoate (n-C16:0) [extracellular space] => Hexadecanoate (n-C16:0) [periplasm] | several | - | WP_084539774.1 | -
Hexadecenoate transport via facilitated irreversible diffusion (extracellular to periplasm) | Hexadecenoate (n-C16:1) [extracellular space] => Hexadecenoate (n-C16:1) [periplasm] | several | - | WP_084539774.1 | -
4-hydroxyphenylacetate transport via diffusion (extracellular to periplasm) | 4-Hydroxyphenylacetate [extracellular space] <=> 4-Hydroxyphenylacetate [periplasm] | several | - | - | -
Isobutyrate transport via diffusion (extracellular to periplasm) | Isobutyrate [extracellular space] <=> Isobutyrate [periplasm] | several | - | WP_029004216.1 | -
KDO(2)-lipid IV A transport via vector (periplasm to extracellular) | KDO(2)-lipid IV(A) [periplasm] => KDO(2)-lipid IV(A) [extracellular space] | several | - | - | -
L-cysteate transport via ABC system  (extracellular to periplasm) | L-Cysteate [extracellular space] <=> L-Cysteate [periplasm] | several | - | WP_029004216.1 | -
Octadecanoate transport via facilitated irreversible diffusion (extracellular to periplasm) | Octadecanoate (n-C18:0) [extracellular space] => Octadecanoate (n-C18:0) [periplasm] | several | - | WP_084539774.1 | -
Octadecenoate (n-C18:1) transport via facilitated irreversible diffusion (extracellular to periplasm) | Octadecenoate (n-C18:1) [extracellular space] => Octadecenoate (n-C18:1) [periplasm] | several | - | WP_084539774.1 | -
Oxalate:Formate antiporter (extracellular to periplasm) | Oxalate [extracellular space] <=> Oxalate [periplasm] | several | - | WP_029004216.1 | -
Salmochelin S4 Fe III transport via ton system extracellular | H+ [periplasm] + Salmochelin-S4-Fe-III [extracellular space] => H+ [cytosol] + Salmochelin-S4-Fe-III [periplasm] | several | - | - | -
Toluene  outer membrane porin transport | Toluene [extracellular space] <=> Toluene [periplasm] | several | - | WP_029004216.1 | -
Tetradecanoate transport via facilitated irreversible diffusion (extracellular to periplasm) | Tetradecanoate (n-C14:0) [extracellular space] => Tetradecanoate (n-C14:0) [periplasm] | several | - | WP_084539774.1 | -
Tetradecenoate transport via facilitated irreversible diffusion (extracellular to periplasm) | Tetradecenoate (n-C14:1) [extracellular space] => Tetradecenoate (n-C14:1) [periplasm] | several | - | WP_084539774.1 | -
Novobiocin transport via diffusion (extracellular to periplasm) | Novobiocin [extracellular space] <=> Novobiocin [periplasm] | several | - | none (spontaneous) | -
Novobiocin transport via TolC system | H+ [periplasm] + Novobiocin [periplasm] => H+ [cytosol] + Novobiocin [extracellular space] | several | - | WP_029004612.1 and WP_029005840.1 and WP_084539861.1 | -
Rifampin transport via diffusion (extracellular to periplasm) | Rifampin [extracellular space] <=> Rifampin [periplasm] | several | - | none (spontaneous) | -
Rifampin transport via TolC system | H+ [periplasm] + Rifampin [periplasm] => H+ [cytosol] + Rifampin [extracellular space] | several | - | WP_029004612.1 and WP_029005840.1 and WP_084539861.1 | -